Organism: Desulfosporosinus youngiae DSM 17734. Proteins placed by automatic annotation (unreviewed entries).

Sub-pathway: CO(2) and NH(3) from carbamoyl phosphate
Step 1 of 1: carbamate kinase (EC 2.7.2.2). Genes: DesyoDRAFT_1303 (H5Y2C0)
  hydrogencarbonate + NH4(+) + ATP = carbamoyl phosphate + ADP + H2O + H(+) [RHEA:10152]

Pathway: carbamoyl phosphate degradation (metabolic intermediate metabolism) in Desulfosporosinus youngiae DSM 17734.
